Taurine biosynthesis in Bos mutus

Class: Organosulfur biosynthesis. Proteins placed by automatic annotation (unreviewed entries).

Sub-pathway: hypotaurine from L-cysteine
Step 1 of 2: cysteine dioxygenase (EC 1.13.11.20). Genes: E5288_WYG021940 (A0A6B0RUW1)
  L-cysteine + O2 = 3-sulfino-L-alanine + H(+) [RHEA:20441]
